Galactose metabolism in Viridibacillus arenosi FSL R5-213

Class: Carbohydrate metabolism. Proteins placed by automatic annotation (unreviewed entries).

Member: UDP-glucose 4-epimerase (EC 5.1.3.2). Genes: C176_06277 (W4F2J3)
  UDP-alpha-D-glucose = UDP-alpha-D-galactose [RHEA:22168]
